Organism: Paenibacillus spiritus. Proteins placed by automatic annotation (unreviewed entries).

Sub-pathway: L-leucine from 3-methyl-2-oxobutanoate
Step 1 of 4: 2-isopropylmalate synthase (EC 2.3.3.13). Genes: leuA (F4V43_09265, A0A5J5GA23), leuA (F4V43_00880, A0A5J5GLD7)
  3-methyl-2-oxobutanoate + acetyl-CoA + H2O = (2S)-2-isopropylmalate + CoA + H(+) [RHEA:21524]
Step 2 of 4: 3-isopropylmalate dehydratase (EC 4.2.1.33). Genes: leuD (F4V43_04825, A0A5J5GDL5), leuC (F4V43_04820, A0A5J5GEQ4)
  (2R,3S)-3-isopropylmalate = (2S)-2-isopropylmalate [RHEA:32287]
Step 3 of 4: 3-isopropylmalate dehydrogenase (EC 1.1.1.85). Genes: leuB (F4V43_00845, A0A5J5GLV0)
  (2R,3S)-3-isopropylmalate + NAD(+) = 4-methyl-2-oxopentanoate + CO2 + NADH [RHEA:32271]
Step 4 of 4: branched-chain-amino-acid transaminase (EC 2.6.1.42). Genes: ilvE (F4V43_14935, A0A5J5G185)
  L-leucine + 2-oxoglutarate = 4-methyl-2-oxopentanoate + L-glutamate [RHEA:18321]
  L-isoleucine + 2-oxoglutarate = (S)-3-methyl-2-oxopentanoate + L-glutamate [RHEA:24801]
  L-valine + 2-oxoglutarate = 3-methyl-2-oxobutanoate + L-glutamate [RHEA:24813]

Pathway: L-leucine biosynthesis (amino-acid biosynthesis) in Paenibacillus spiritus.
